# Protein translocation > chloroplast > thylakoid membrane Sec1 translocation system

Organism: Brassica napus
Source: MapMan bin assignment (PLAZA 5.0)

Protein translocation > chloroplast > thylakoid membrane Sec1 translocation system > component SecA1 (2):
A03p31480, C03p38470

Protein translocation > chloroplast > thylakoid membrane Sec1 translocation system > component SecY1 (2):
A07p01890 C07p04040

Protein translocation > chloroplast > thylakoid membrane Sec1 translocation system > component SecE1 (1):
- C01p28260

Identifier: 23.1.5
Parent bin: Protein translocation > chloroplast
Child terms with annotated genes: Protein translocation > chloroplast > thylakoid membrane Sec1 translocation system > component SecA1 (2); Protein translocation > chloroplast > thylakoid membrane Sec1 translocation system > component SecY1 (2); Protein translocation > chloroplast > thylakoid membrane Sec1 translocation system > component SecE1 (1)
